Organism: Tarenaya hassleriana
Source: MapMan bin assignment (PLAZA 5.0)

Genes assigned to this bin (1):
- THA.LOC104814230

MapMan bin: Cell cycle organisation > mitosis and meiosis > sister chromatid separation > cohesin dissociation > separase (ESP1)
Identifier: 13.3.4.4.3
Parent bin: Cell cycle organisation > mitosis and meiosis > sister chromatid separation > cohesin dissociation
